Pyrimidine metabolism in Paenibacillus taiwanensis DSM 18679
Subsystem of EMBL GEMs Paenibacillus taiwanensis DSM 18679, a genome-scale metabolic model of Paenibacillus taiwanensis DSM 18679. It holds 4 reactions and 3 genes.
The model file names no subsystems; reactions are grouped by the subsystem or pathway that their identifiers have in BiGG, VMH, KEGG or MetaCyc, so a group may be only a fragment of its pathway.

reaction | equation | compartment | EC | gene rule | PMID
DCMP deaminase | DCMP + H+ + H2O <-> DUMP + Ammonium | cytosol | 3.5.4.12 | WP_028544891.1 | -
Pyrimidine-nucleoside phosphorylase (cytosine) | Cytosine + Alpha-D-Ribose 1-phosphate -> Cytidine + Phosphate | cytosol | 2.4.2.2 | WP_028545094.1 | -
ITP:cytidine 5'-phosphotransferase | Cytidine + ITP -> CMP + H+ + IDP | cytosol | 2.7.1.48 | WP_028547147.1 | -
Uridine kinase (ITP:Uridine) | ITP + Uridine -> H+ + IDP + UMP | cytosol | 2.7.1.48 | WP_028547147.1 | -

Genes: WP_028544891.1, WP_028547147.1, WP_028545094.1